# Chromatin organisation > DNA methylation > RNA-directed DNA methylation (RdDM) pathway > auxiliary factor (MORC)

Organism: Helianthus annuus
Source: MapMan bin assignment (PLAZA 5.0)

Genes assigned to this bin (12):
HanXRQChr02g0034131, HanXRQChr02g0035981, HanXRQChr02g0035991, HanXRQChr05g0155621, HanXRQChr08g0236501, HanXRQChr09g0259061, HanXRQChr09g0261321, HanXRQChr09g0272081, HanXRQChr10g0310741, HanXRQChr11g0325591, HanXRQChr12g0385691, HanXRQChr15g0463011

Identifier: 12.5.1.2
Parent bin: Chromatin organisation > DNA methylation > RNA-directed DNA methylation (RdDM) pathway
